Monobactam biosynthesis - Methylosinus sporium
KEGG pathway mspr00261
Organism: Methylosinus sporium (Prokaryotes > Bacteria > Alphaproteobacteria > Methylosinus)
Genes are placed on KEGG's reference pathway by orthology. The organism may not use every step.
Only part of this genome's gene assignments is listed here.
Class: Metabolism > Biosynthesis of other secondary metabolites

## Reactions
Sulfate => Adenylyl sulfate. ATP + Sulfate <=> Diphosphate + Adenylyl sulfate (R00529, EC 2.7.7.4). Catalysed by bifunctional enzyme CysN/CysC: cysN (MSP5_002200); sulfate adenylyltransferase subunit 2: cysD (MSP5_002201).
(2S,4S)-4-Hydroxy-2,3,4,5-tetrahydrodipicolinate => 2,3,4,5-Tetrahydrodipicolinate. 2,3,4,5-Tetrahydrodipicolinate + NAD+ + H2O <=> (2S,4S)-4-Hydroxy-2,3,4,5-tetrahydrodipicolinate + NADH + H+ (R04198, EC 1.17.1.8). Catalysed by 4-hydroxy-tetrahydrodipicolinate reductase: dapB (MSP5_001379).
(2S,4S)-4-Hydroxy-2,3,4,5-tetrahydrodipicolinate => 2,3,4,5-Tetrahydrodipicolinate. 2,3,4,5-Tetrahydrodipicolinate + NADP+ + H2O <=> (2S,4S)-4-Hydroxy-2,3,4,5-tetrahydrodipicolinate + NADPH + H+ (R04199, EC 1.17.1.8). Catalysed by 4-hydroxy-tetrahydrodipicolinate reductase: dapB.
